A KEGG organism pathway
Organism: Simonsiella muelleri (Prokaryotes > Bacteria > Betaproteobacteria > Simonsiella)
The steps and any description are KEGG's general ones. This genome's genes are matched to them by orthology.

## Reactions
beta-Alanine => Pantothenate. ATP + (R)-Pantoate + beta-Alanine <=> AMP + Diphosphate + Pantothenate (R02473, EC 6.3.2.1). Catalysed by pantoate--beta-alanine ligase: BWP33_10270.
L-Aspartate => beta-Alanine. L-Aspartate <=> beta-Alanine + CO2 (R00489, EC 4.1.1.11). Catalysed by aspartate 1-decarboxylase: BWP33_06200.
3-Aminopropanal => beta-Alanine. 3-Aminopropanal + NAD+ + H2O <=> beta-Alanine + NADH + H+ (R00904, EC 1.2.1.3). Catalysed by aldehyde dehydrogenase (NAD+): BWP33_08135.
4-Aminobutyraldehyde => 4-Aminobutanoate. 4-Aminobutyraldehyde + NAD+ + H2O <=> 4-Aminobutanoate + NADH + H+ (R02549, EC 1.2.1.3). Catalysed by aldehyde dehydrogenase (NAD+): BWP33_08135.

This pathway is beta-Alanine metabolism - Simonsiella muelleri.
KEGG pathway smur00410
Class: Metabolism > Metabolism of other amino acids
